UDP-N-acetyl-alpha-D-glucosamine biosynthesis in Campylobacter mucosalis CCUG 21559

Class: Nucleotide-sugar biosynthesis. Proteins placed by automatic annotation (unreviewed entries).

Sub-pathway: UDP-N-acetyl-alpha-D-glucosamine from N-acetyl-alpha-D-glucosamine 1-phosphate
Step 1 of 1: UDP-N-acetylglucosamine diphosphorylase (EC 2.7.7.23); glucosamine-1-phosphate N-acetyltransferase (EC 2.3.1.157). Genes: glmU (CMUC_1249, A0A6G5QHB8)
  N-acetyl-alpha-D-glucosamine 1-phosphate + UTP + H(+) = UDP-N-acetyl-alpha-D-glucosamine + diphosphate [RHEA:13509]
  alpha-D-glucosamine 1-phosphate + acetyl-CoA = N-acetyl-alpha-D-glucosamine 1-phosphate + CoA + H(+) [RHEA:13725]
